Organism: Copsychus sechellarum. Proteins placed by automatic annotation (unreviewed entries).

Sub-pathway: pyridoxal 5'-phosphate from pyridoxal
Step 1 of 1: pyridoxal kinase (EC 2.7.1.35). Genes: Pdxk (COPSEC_R01891, A0A851VAX1)
  pyridoxal + ATP = pyridoxal 5'-phosphate + ADP + H(+) [RHEA:10224]
  pyridoxine + ATP = pyridoxine 5'-phosphate + ADP + H(+) [RHEA:25108]
  pyridoxamine + ATP = pyridoxamine 5'-phosphate + ADP + H(+) [RHEA:25104]

Sub-pathway: pyridoxal 5'-phosphate from pyridoxine 5'-phosphate
Step 1 of 1: pyridoxal 5'-phosphate synthase (EC 1.4.3.5). Genes: Pnpo (COPSEC_R15408, A0A851W3Y8)
  pyridoxine 5'-phosphate + O2 = pyridoxal 5'-phosphate + H2O2 [RHEA:15149]
  pyridoxamine 5'-phosphate + O2 + H2O = pyridoxal 5'-phosphate + H2O2 + NH4(+) [RHEA:15817]

Pathway: pyridoxal 5'-phosphate salvage (cofactor metabolism) in Copsychus sechellarum.
